Tricarboxylic acid cycle in Dyadobacter psychrophilus

Class: Carbohydrate metabolism. Proteins placed by automatic annotation (unreviewed entries).

Sub-pathway: (S)-malate from fumarate
Step 1 of 1: fumarate hydratase (EC 4.2.1.2). Genes: fumC (SAMN05660293_03201, A0A1T5FGV6)
  (S)-malate = fumarate + H2O [RHEA:12460]

Sub-pathway: oxaloacetate from (S)-malate (quinone route)
Step 1 of 1: malate dehydrogenase (quinone) (EC 1.1.5.4). Genes: mqo (SAMN05660293_01387, A0A1T5CMU4)
  (S)-malate + a quinone = a quinol + oxaloacetate [RHEA:46012]

Sub-pathway: isocitrate from oxaloacetate
Step 1 of 2: citrate synthase (unknown stereospecificity) (EC 2.3.3.16); citrate (Si)-synthase (EC 2.3.3.1). Genes: SAMN05660293_02702 (A0A1T5ERE0)
  oxaloacetate + acetyl-CoA + H2O = citrate + CoA + H(+) [RHEA:16845]
Step 2 of 2: aconitate hydratase (EC 4.2.1.3). Genes: SAMN05660293_03908 (A0A1T5GBV5)
  citrate = D-threo-isocitrate [RHEA:10336]

Sub-pathway: succinate from succinyl-CoA (ligase route)
Step 1 of 1: succinate--CoA ligase (ADP-forming) (EC 6.2.1.5); succinate--CoA ligase (GDP-forming) (EC 6.2.1.4). Genes: sucC (SAMN05660293_03118, A0A1T5FEW4), sucD (SAMN05660293_03583, A0A1T5FYD3)
  succinate + ATP + CoA = succinyl-CoA + ADP + phosphate [RHEA:17661]
  GTP + succinate + CoA = succinyl-CoA + GDP + phosphate [RHEA:22120]
